S-adenosyl-L-methionine biosynthesis in Pseudorhizobium banfieldiae

Class: Amino-acid biosynthesis. Proteins placed by automatic annotation (unreviewed entries).

Other members. Genes: metK (NT26_0033, L0NA08)
